# Arginine and proline metabolism - Endosymbiont of unidentified scaly snail isolate Monju
KEGG pathway enm00330
Organism: Endosymbiont of unidentified scaly snail isolate Monju (Prokaryotes > Bacteria > other Gammaproteobacteria > unclassified Gammaproteobacteria)
The steps and any description are KEGG's general ones. This genome's genes are matched to them by orthology.
Class: Metabolism > Amino acid metabolism

Proline biosynthesis, glutamate => proline (module M00015, complete in this genome)
1. L-Glutamate => L-Glutamyl 5-phosphate. ATP + L-Glutamate <=> ADP + L-Glutamyl 5-phosphate (R00239, EC 2.7.2.11). Catalysed by glutamate 5-kinase: proB (EBS_0565).
2. L-Glutamyl 5-phosphate => L-Glutamate 5-semialdehyde. L-Glutamate 5-semialdehyde + Orthophosphate + NADP+ <=> L-Glutamyl 5-phosphate + NADPH + H+ (R03313, EC 1.2.1.41). Catalysed by glutamate-5-semialdehyde dehydrogenase: proA (EBS_2260).
3. L-Glutamate 5-semialdehyde <=> (S)-1-Pyrroline-5-carboxylate. L-Glutamate 5-semialdehyde <=> (S)-1-Pyrroline-5-carboxylate + H2O (R03314). Non-enzymatic.
4. (S)-1-Pyrroline-5-carboxylate <=> L-Proline. L-Proline + NADP+ <=> (S)-1-Pyrroline-5-carboxylate + NADPH + H+ (R01251, EC 1.5.1.2). Catalysed by pyrroline-5-carboxylate reductase: proC (EBS_0305).

Polyamine biosynthesis, arginine => agmatine => putrescine => spermidine (module M00133, partly present)
1. L-Arginine => Agmatine. L-Arginine <=> Agmatine + CO2 (R00566, EC 4.1.1.19). Catalysed by arginine decarboxylase: speA (EBS_2152).
2. Agmatine => Putrescine. Reaction R01157. No gene is listed for this step.
3. New starting compound: S-Adenosyl-L-methionine => S-Adenosylmethioninamine. S-Adenosyl-L-methionine + H+ <=> S-Adenosylmethioninamine + CO2 (R00178, EC 4.1.1.50). Catalysed by S-adenosylmethionine decarboxylase: speD (EBS_0353).
4. S-Adenosylmethioninamine + Putrescine => Spermidine. S-Adenosylmethioninamine + Putrescine <=> 5'-Methylthioadenosine + Spermidine (R01920, EC 2.5.1.16). Catalysed by spermidine synthase: EBS_0672, speE (EBS_2158).

Further reactions
- (S)-1-Pyrroline-5-carboxylate <=> L-Proline. L-Proline + NAD+ <=> (S)-1-Pyrroline-5-carboxylate + NADH + H+ (R01248, EC 1.5.1.2). Catalysed by pyrroline-5-carboxylate reductase: proC.
- N-Carbamoylputrescine => Putrescine. N-Carbamoylputrescine + H2O <=> Putrescine + CO2 + Ammonia (R01152, EC 3.5.1.53). Catalysed by N-carbamoylputrescine amidase: aguB (EBS_1532).
- L-1-Pyrroline-3-hydroxy-5-carboxylate => Hydroxyproline. Hydroxyproline + NAD+ <=> L-1-Pyrroline-3-hydroxy-5-carboxylate + NADH + H+ (R03291, EC 1.5.1.2). Catalysed by pyrroline-5-carboxylate reductase: proC.
- L-1-Pyrroline-3-hydroxy-5-carboxylate => Hydroxyproline. Hydroxyproline + NADP+ <=> L-1-Pyrroline-3-hydroxy-5-carboxylate + NADPH + H+ (R03293, EC 1.5.1.2). Catalysed by pyrroline-5-carboxylate reductase: proC.
- L-erythro-4-Hydroxyglutamate => (4R)-4-Hydroxy-2-oxoglutarate. L-erythro-4-Hydroxyglutamate + 2-Oxoglutarate <=> (4R)-4-Hydroxy-2-oxoglutarate + L-Glutamate (R05052, EC 2.6.1.1). Catalysed by aspartate aminotransferase: aspB (EBS_1135).
- L-erythro-4-Hydroxyglutamate => (4R)-4-Hydroxy-2-oxoglutarate. D-Aspartate + (4R)-4-Hydroxy-2-oxoglutarate <=> Oxaloacetate + L-erythro-4-Hydroxyglutamate (R05053, EC 2.6.1.21). Catalysed by D-alanine transaminase: dat (EBS_0139).
- Peptide => L-Proline. Peptide + H2O <=> L-Proline + Peptide (R00135, EC 3.4.11.5). Catalysed by proline iminopeptidase: pip (EBS_0513).

Modules complete in this genome
- Proline biosynthesis, glutamate => proline (M00015)
